Organism: Homo sapiens
Evidence: text mining, prediction, high-throughput screens or automatic expansion of pathway diagrams; not curated as such by hand

Text-mined or predicted regulation:
1. Transcription factors without a cited paper, each regulates transcription of [this gene product]: EGR1, FOS, STAT1 [PAZAR, DoRothEA confidence D]; GABPA [ENCODE-proximal]

Target: MED8
Identifier: Q96G25
Protein name: Mediator of RNA polymerase II transcription subunit 8